Circadian rhythm - fly - Drosophila mojavensis
KEGG pathway dmo04711
Organism: Drosophila mojavensis (Eukaryotes > Animals > Insects > Diptera)
Projected from a reference pathway through KEGG orthologs, so not all of it need apply to this organism.
Class: Organismal Systems > Environmental adaptation

Interactions and regulation (reference wiring, genes placed by orthology)
* The complex of Dmoj_GI10441 [CSNK1E] + Dmoj_GI23937 [BDBT] phosphorylates Dmoj_per.
* Dmoj_per activates the complex of Dmoj_GI17777 [TIM] + Dmoj_GI10441 [CSNK1E] + Dmoj_per.
* The complex of Dmoj_GI17777 [TIM] + Dmoj_GI10441 [CSNK1E] + Dmoj_per changes state to the complex of Dmoj_GI10441 [CSNK1E] + Dmoj_per + Dmoj_GI17777 [TIM].
* The complex of Dmoj_GI10441 [CSNK1E] + Dmoj_per + Dmoj_GI17777 [TIM] changes state to the complex of Dmoj_GI10441 [CSNK1E] + Dmoj_per.
* The complex of Dmoj_GI10441 [CSNK1E] + Dmoj_per inhibits Dmoj_GI12195 [CLOCK].
* Dmoj_GI12195 [CLOCK] induces expression of Dmoj_per, Dmoj_GI17625 [VRI], Dmoj_GI12193 [HLF] and Dmoj_GI17777 [TIM].
* Dmoj_GI12193 [HLF] induces expression of Dmoj_GI12195 [CLOCK].
* Dmoj_GI17625 [VRI] represses expression of Dmoj_GI12195 [CLOCK].
* Dmoj_GI17777 [TIM] activates the complex of Dmoj_GI17777 [TIM] + Dmoj_GI10441 [CSNK1E] + Dmoj_per.
* The complex of Dmoj_GI13014 [LSM12]/Dmoj_GI21767 [LSM12] + Dmoj_GI16401 [TYF] indirectly activates Dmoj_per.
* Dmoj_GI14403 [GSK3B]/Dmoj_GI22202 [GSK3B] phosphorylates Dmoj_GI17777 [TIM].

Genes
* Dmoj_GI10441: uncharacterized protein [K08960; EC 2.7.11.1]
* Dmoj_GI23937: uncharacterized protein [K27238]
* Dmoj_per (Dmoj_GI16295): period, isoform [K02633]
* Dmoj_GI13014: uncharacterized protein [K23643]
* Dmoj_GI21767: uncharacterized protein [K23643]
* Dmoj_GI23221: uncharacterized protein, isoform
* Dmoj_GI16401: uncharacterized protein [K23644]
* Dmoj_GI17777: uncharacterized protein, isoform E [K12074]
* Dmoj_GI12195: uncharacterized protein [K02223; EC 2.3.1.48]
* Dmoj_GI13667: uncharacterized protein, isoform
* Dmoj_GI23585: uncharacterized protein, isoform
* Dmoj_GI17625: uncharacterized protein [K12114]
* Dmoj_GI12193: uncharacterized protein, isoform G [K09057]
* Dmoj_GI14403: uncharacterized protein, isoform F [K03083; EC 2.7.11.26]
* Dmoj_GI22202: uncharacterized protein [K03083; EC 2.7.11.26]
